Organism: Vaccinium macrocarpon
Source: MapMan bin assignment (PLAZA 5.0)

Genes assigned to this bin (1):
- vmacro07758

MapMan bin: Protein translocation > nucleus > nucleocytoplasmic transport > nuclear pore complex (NPC) > outer ring > scaffold nucleoporin (ALADIN)
Identifier: 23.5.1.1.1.8
Parent bin: Protein translocation > nucleus > nucleocytoplasmic transport > nuclear pore complex (NPC) > outer ring
